Pathway: Monobactam biosynthesis - Brucella pseudintermedia
KEGG pathway bpsn00261
Organism: Brucella pseudintermedia (Prokaryotes > Bacteria > Alphaproteobacteria > Brucella)
Derived from the reference map by orthology, which does not show that the pathway is active here.
Class: Metabolism > Biosynthesis of other secondary metabolites

Reactions:
  L-Aspartate => 4-Phospho-L-aspartate. ATP + L-Aspartate <=> ADP + 4-Phospho-L-aspartate (R00480, EC 2.7.2.4). Catalysed by aspartate kinase: NIK97_07920.
  Sulfate => Adenylyl sulfate. ATP + Sulfate <=> Diphosphate + Adenylyl sulfate (R00529, EC 2.7.7.4). Catalysed by bifunctional enzyme CysN/CysC: cysN (NIK97_10340); sulfate adenylyltransferase subunit 2: cysD (NIK97_10335).
  Pyruvate + L-Aspartate 4-semialdehyde => (2S,4S)-4-Hydroxy-2,3,4,5-tetrahydrodipicolinate. L-Aspartate 4-semialdehyde + Pyruvate <=> (2S,4S)-4-Hydroxy-2,3,4,5-tetrahydrodipicolinate + H2O (R10147, EC 4.3.3.7). Catalysed by 4-hydroxy-tetrahydrodipicolinate synthase: dapA (NIK97_00735), NIK97_10725, NIK97_14145, NIK97_18345.
  (2S,4S)-4-Hydroxy-2,3,4,5-tetrahydrodipicolinate => 2,3,4,5-Tetrahydrodipicolinate. 2,3,4,5-Tetrahydrodipicolinate + NAD+ + H2O <=> (2S,4S)-4-Hydroxy-2,3,4,5-tetrahydrodipicolinate + NADH + H+ (R04198, EC 1.17.1.8). Catalysed by 4-hydroxy-tetrahydrodipicolinate reductase: dapB (NIK97_06445).
  (2S,4S)-4-Hydroxy-2,3,4,5-tetrahydrodipicolinate => 2,3,4,5-Tetrahydrodipicolinate. 2,3,4,5-Tetrahydrodipicolinate + NADP+ + H2O <=> (2S,4S)-4-Hydroxy-2,3,4,5-tetrahydrodipicolinate + NADPH + H+ (R04199, EC 1.17.1.8). Catalysed by 4-hydroxy-tetrahydrodipicolinate reductase: dapB.

Other genes on the map:
  NIK97_14340: aspartate-semialdehyde dehydrogenase [K00133; EC 1.2.1.11]
